# GSMUA_Achr5G19610_001 targets (part 4 of 4)

Organism: Musa acuminata
Source: PlantRegMap
Method: promoter scan with the factor's binding motif, no further support

Genes with the motif in their promoter, continued:
GSMUA_Achr8G03020_001, GSMUA_Achr8G03030_001, GSMUA_Achr8G03110_001, GSMUA_Achr8G03240_001, GSMUA_Achr8G03430_001, GSMUA_Achr8G03550_001, GSMUA_Achr8G03580_001, GSMUA_Achr8G03720_001, GSMUA_Achr8G03740_001, GSMUA_Achr8G03810_001, GSMUA_Achr8G03830_001, GSMUA_Achr8G03840_001, GSMUA_Achr8G03870_001, GSMUA_Achr8G03910_001, GSMUA_Achr8G03950_001, GSMUA_Achr8G04060_001, GSMUA_Achr8G04140_001, GSMUA_Achr8G04180_001, GSMUA_Achr8G04190_001, GSMUA_Achr8G04200_001, GSMUA_Achr8G04380_001, GSMUA_Achr8G04520_001, GSMUA_Achr8G04530_001, GSMUA_Achr8G04560_001, GSMUA_Achr8G04672_001,
GSMUA_Achr8G04760_001, GSMUA_Achr8G04840_001, GSMUA_Achr8G04850_001, GSMUA_Achr8G05220_001, GSMUA_Achr8G05250_001, GSMUA_Achr8G05260_001, GSMUA_Achr8G05270_001, GSMUA_Achr8G05280_001, GSMUA_Achr8G05360_001, GSMUA_Achr8G05380_001, GSMUA_Achr8G05530_001, GSMUA_Achr8G05630_001, GSMUA_Achr8G05810_001, GSMUA_Achr8G05830_001, GSMUA_Achr8G05890_001, GSMUA_Achr8G05940_001, GSMUA_Achr8G05980_001, GSMUA_Achr8G06010_001, GSMUA_Achr8G06090_001, GSMUA_Achr8G06100_001, GSMUA_Achr8G06110_001, GSMUA_Achr8G06540_001, GSMUA_Achr8G06600_001, GSMUA_Achr8G06640_001, GSMUA_Achr8G06710_001,
GSMUA_Achr8G06720_001, GSMUA_Achr8G06770_001, GSMUA_Achr8G06920_001, GSMUA_Achr8G06950_001, GSMUA_Achr8G07070_001, GSMUA_Achr8G07160_001, GSMUA_Achr8G07200_001, GSMUA_Achr8G07280_001, GSMUA_Achr8G07300_001, GSMUA_Achr8G07350_001, GSMUA_Achr8G07380_001, GSMUA_Achr8G07490_001, GSMUA_Achr8G07530_001, GSMUA_Achr8G07540_001, GSMUA_Achr8G07590_001, GSMUA_Achr8G07800_001, GSMUA_Achr8G07870_001, GSMUA_Achr8G07880_001, GSMUA_Achr8G07960_001, GSMUA_Achr8G08000_001, GSMUA_Achr8G08390_001, GSMUA_Achr8G08560_001, GSMUA_Achr8G08650_001, GSMUA_Achr8G08680_001, GSMUA_Achr8G08690_001,
GSMUA_Achr8G08750_001, GSMUA_Achr8G08790_001, GSMUA_Achr8G08800_001, GSMUA_Achr8G08950_001, GSMUA_Achr8G09040_001, GSMUA_Achr8G09190_001, GSMUA_Achr8G09210_001, GSMUA_Achr8G09240_001, GSMUA_Achr8G09320_001, GSMUA_Achr8G09450_001, GSMUA_Achr8G09490_001, GSMUA_Achr8G09590_001, GSMUA_Achr8G09620_001, GSMUA_Achr8G10000_001, GSMUA_Achr8G10060_001, GSMUA_Achr8G10160_001, GSMUA_Achr8G10170_001, GSMUA_Achr8G10380_001, GSMUA_Achr8G10390_001, GSMUA_Achr8G10460_001, GSMUA_Achr8G10610_001, GSMUA_Achr8G10740_001, GSMUA_Achr8G10790_001, GSMUA_Achr8G10850_001, GSMUA_Achr8G10900_001,
GSMUA_Achr8G10910_001, GSMUA_Achr8G10930_001, GSMUA_Achr8G10970_001, GSMUA_Achr8G11010_001, GSMUA_Achr8G11050_001, GSMUA_Achr8G11090_001, GSMUA_Achr8G11260_001, GSMUA_Achr8G11270_001, GSMUA_Achr8G11280_001, GSMUA_Achr8G11300_001, GSMUA_Achr8G11410_001, GSMUA_Achr8G11550_001, GSMUA_Achr8G11580_001, GSMUA_Achr8G11650_001, GSMUA_Achr8G11680_001, GSMUA_Achr8G11730_001, GSMUA_Achr8G11770_001, GSMUA_Achr8G11780_001, GSMUA_Achr8G11830_001, GSMUA_Achr8G11890_001, GSMUA_Achr8G11930_001, GSMUA_Achr8G11980_001, GSMUA_Achr8G12060_001, GSMUA_Achr8G12110_001, GSMUA_Achr8G12120_001,
GSMUA_Achr8G12130_001, GSMUA_Achr8G12140_001, GSMUA_Achr8G12280_001, GSMUA_Achr8G12350_001, GSMUA_Achr8G12450_001, GSMUA_Achr8G12540_001, GSMUA_Achr8G12590_001, GSMUA_Achr8G12820_001, GSMUA_Achr8G12890_001, GSMUA_Achr8G13010_001, GSMUA_Achr8G13060_001, GSMUA_Achr8G13110_001, GSMUA_Achr8G13140_001, GSMUA_Achr8G13160_001, GSMUA_Achr8G13200_001, GSMUA_Achr8G13240_001, GSMUA_Achr8G13290_001, GSMUA_Achr8G13390_001, GSMUA_Achr8G13470_001, GSMUA_Achr8G13500_001, GSMUA_Achr8G13550_001, GSMUA_Achr8G13740_001, GSMUA_Achr8G13790_001, GSMUA_Achr8G13910_001, GSMUA_Achr8G13960_001,
GSMUA_Achr8G13970_001, GSMUA_Achr8G13990_001, GSMUA_Achr8G14010_001, GSMUA_Achr8G14250_001, GSMUA_Achr8G14390_001, GSMUA_Achr8G14520_001, GSMUA_Achr8G14680_001, GSMUA_Achr8G14740_001, GSMUA_Achr8G14780_001, GSMUA_Achr8G14870_001, GSMUA_Achr8G14960_001, GSMUA_Achr8G15060_001, GSMUA_Achr8G15080_001, GSMUA_Achr8G15150_001, GSMUA_Achr8G15240_001, GSMUA_Achr8G15300_001, GSMUA_Achr8G15320_001, GSMUA_Achr8G15440_001, GSMUA_Achr8G15560_001, GSMUA_Achr8G15590_001, GSMUA_Achr8G15930_001, GSMUA_Achr8G15980_001, GSMUA_Achr8G16060_001, GSMUA_Achr8G16130_001, GSMUA_Achr8G16260_001,
GSMUA_Achr8G16410_001, GSMUA_Achr8G16430_001, GSMUA_Achr8G16470_001, GSMUA_Achr8G16530_001, GSMUA_Achr8G16670_001, GSMUA_Achr8G16730_001, GSMUA_Achr8G16740_001, GSMUA_Achr8G16790_001, GSMUA_Achr8G16810_001, GSMUA_Achr8G16840_001, GSMUA_Achr8G16870_001, GSMUA_Achr8G16910_001, GSMUA_Achr8G16990_001, GSMUA_Achr8G17020_001, GSMUA_Achr8G17100_001, GSMUA_Achr8G17230_001, GSMUA_Achr8G17260_001, GSMUA_Achr8G17310_001, GSMUA_Achr8G17410_001, GSMUA_Achr8G17602_001, GSMUA_Achr8G17690_001, GSMUA_Achr8G17740_001, GSMUA_Achr8G17850_001, GSMUA_Achr8G17940_001, GSMUA_Achr8G18150_001,
GSMUA_Achr8G18170_001, GSMUA_Achr8G18180_001, GSMUA_Achr8G18210_001, GSMUA_Achr8G18220_001, GSMUA_Achr8G18250_001, GSMUA_Achr8G18300_001, GSMUA_Achr8G18320_001, GSMUA_Achr8G18350_001, GSMUA_Achr8G18440_001, GSMUA_Achr8G18580_001, GSMUA_Achr8G18860_001, GSMUA_Achr8G18890_001, GSMUA_Achr8G18920_001, GSMUA_Achr8G19150_001, GSMUA_Achr8G19240_001, GSMUA_Achr8G19260_001, GSMUA_Achr8G19270_001, GSMUA_Achr8G19290_001, GSMUA_Achr8G19310_001, GSMUA_Achr8G19360_001, GSMUA_Achr8G19390_001, GSMUA_Achr8G19440_001, GSMUA_Achr8G19450_001, GSMUA_Achr8G19480_001, GSMUA_Achr8G19630_001,
GSMUA_Achr8G19690_001, GSMUA_Achr8G19800_001, GSMUA_Achr8G19810_001, GSMUA_Achr8G19820_001, GSMUA_Achr8G20050_001, GSMUA_Achr8G20060_001, GSMUA_Achr8G20070_001, GSMUA_Achr8G20140_001, GSMUA_Achr8G20150_001, GSMUA_Achr8G20220_001, GSMUA_Achr8G20230_001, GSMUA_Achr8G20250_001, GSMUA_Achr8G20252_001, GSMUA_Achr8G20300_001, GSMUA_Achr8G20450_001, GSMUA_Achr8G20600_001, GSMUA_Achr8G20610_001, GSMUA_Achr8G20630_001, GSMUA_Achr8G20640_001, GSMUA_Achr8G20670_001, GSMUA_Achr8G20750_001, GSMUA_Achr8G20860_001, GSMUA_Achr8G20970_001, GSMUA_Achr8G20980_001, GSMUA_Achr8G21030_001,
GSMUA_Achr8G21040_001, GSMUA_Achr8G21070_001, GSMUA_Achr8G21190_001, GSMUA_Achr8G21220_001, GSMUA_Achr8G21260_001, GSMUA_Achr8G21430_001, GSMUA_Achr8G21600_001, GSMUA_Achr8G22050_001, GSMUA_Achr8G22080_001, GSMUA_Achr8G22130_001, GSMUA_Achr8G22150_001, GSMUA_Achr8G22260_001, GSMUA_Achr8G22290_001, GSMUA_Achr8G22300_001, GSMUA_Achr8G22440_001, GSMUA_Achr8G22510_001, GSMUA_Achr8G22550_001, GSMUA_Achr8G22640_001, GSMUA_Achr8G22680_001, GSMUA_Achr8G22710_001, GSMUA_Achr8G22720_001, GSMUA_Achr8G22770_001, GSMUA_Achr8G22790_001, GSMUA_Achr8G22860_001, GSMUA_Achr8G22890_001,
GSMUA_Achr8G22960_001, GSMUA_Achr8G23080_001, GSMUA_Achr8G23100_001, GSMUA_Achr8G23210_001, GSMUA_Achr8G23370_001, GSMUA_Achr8G23380_001, GSMUA_Achr8G23400_001, GSMUA_Achr8G23450_001, GSMUA_Achr8G23640_001, GSMUA_Achr8G23840_001, GSMUA_Achr8G23850_001, GSMUA_Achr8G24130_001, GSMUA_Achr8G24150_001, GSMUA_Achr8G24160_001, GSMUA_Achr8G24240_001, GSMUA_Achr8G24260_001, GSMUA_Achr8G24410_001, GSMUA_Achr8G24520_001, GSMUA_Achr8G24530_001, GSMUA_Achr8G24730_001, GSMUA_Achr8G25030_001, GSMUA_Achr8G25090_001, GSMUA_Achr8G25130_001, GSMUA_Achr8G25220_001, GSMUA_Achr8G25240_001,
GSMUA_Achr8G25320_001, GSMUA_Achr8G25370_001, GSMUA_Achr8G25400_001, GSMUA_Achr8G25620_001, GSMUA_Achr8G25630_001, GSMUA_Achr8G25690_001, GSMUA_Achr8G25810_001, GSMUA_Achr8G25820_001, GSMUA_Achr8G25860_001, GSMUA_Achr8G25880_001, GSMUA_Achr8G26130_001, GSMUA_Achr8G26260_001, GSMUA_Achr8G26310_001, GSMUA_Achr8G26320_001, GSMUA_Achr8G26370_001, GSMUA_Achr8G26380_001, GSMUA_Achr8G26410_001, GSMUA_Achr8G26670_001, GSMUA_Achr8G26680_001, GSMUA_Achr8G26740_001, GSMUA_Achr8G26820_001, GSMUA_Achr8G26890_001, GSMUA_Achr8G26940_001, GSMUA_Achr8G27200_001, GSMUA_Achr8G27210_001,
GSMUA_Achr8G27270_001, GSMUA_Achr8G27290_001, GSMUA_Achr8G27330_001, GSMUA_Achr8G27350_001, GSMUA_Achr8G27420_001, GSMUA_Achr8G27530_001, GSMUA_Achr8G27570_001, GSMUA_Achr8G27620_001, GSMUA_Achr8G27640_001, GSMUA_Achr8G27650_001, GSMUA_Achr8G27680_001, GSMUA_Achr8G27730_001, GSMUA_Achr8G27770_001, GSMUA_Achr8G27800_001, GSMUA_Achr8G27840_001, GSMUA_Achr8G28010_001, GSMUA_Achr8G28030_001, GSMUA_Achr8G28050_001, GSMUA_Achr8G28220_001, GSMUA_Achr8G28230_001, GSMUA_Achr8G28232_001, GSMUA_Achr8G28340_001, GSMUA_Achr8G28480_001, GSMUA_Achr8G28550_001, GSMUA_Achr8G28640_001,
GSMUA_Achr8G28760_001, GSMUA_Achr8G28870_001, GSMUA_Achr8G29040_001, GSMUA_Achr8G29070_001, GSMUA_Achr8G29160_001, GSMUA_Achr8G29190_001, GSMUA_Achr8G29200_001, GSMUA_Achr8G29250_001, GSMUA_Achr8G29500_001, GSMUA_Achr8G29560_001, GSMUA_Achr8G29570_001, GSMUA_Achr8G29620_001, GSMUA_Achr8G29640_001, GSMUA_Achr8G29660_001, GSMUA_Achr8G29720_001, GSMUA_Achr8G29730_001, GSMUA_Achr8G29740_001, GSMUA_Achr8G30030_001, GSMUA_Achr8G30040_001, GSMUA_Achr8G30070_001, GSMUA_Achr8G30090_001, GSMUA_Achr8G30130_001, GSMUA_Achr8G30200_001, GSMUA_Achr8G30210_001, GSMUA_Achr8G30240_001,
GSMUA_Achr8G30290_001, GSMUA_Achr8G30350_001, GSMUA_Achr8G30380_001, GSMUA_Achr8G30450_001, GSMUA_Achr8G30580_001, GSMUA_Achr8G30620_001, GSMUA_Achr8G30630_001, GSMUA_Achr8G30660_001, GSMUA_Achr8G30690_001, GSMUA_Achr8G30760_001, GSMUA_Achr8G30820_001, GSMUA_Achr8G30980_001, GSMUA_Achr8G31040_001, GSMUA_Achr8G31050_001, GSMUA_Achr8G31060_001, GSMUA_Achr8G31310_001, GSMUA_Achr8G31400_001, GSMUA_Achr8G31470_001, GSMUA_Achr8G31700_001, GSMUA_Achr8G31790_001, GSMUA_Achr8G31810_001, GSMUA_Achr8G32050_001, GSMUA_Achr8G32090_001, GSMUA_Achr8G32110_001, GSMUA_Achr8G32210_001,
GSMUA_Achr8G32270_001, GSMUA_Achr8G32530_001, GSMUA_Achr8G32560_001, GSMUA_Achr8G32580_001, GSMUA_Achr8G32590_001, GSMUA_Achr8G32840_001, GSMUA_Achr8G32850_001, GSMUA_Achr8G32900_001, GSMUA_Achr8G32980_001, GSMUA_Achr8G32990_001, GSMUA_Achr8G33100_001, GSMUA_Achr8G33210_001, GSMUA_Achr8G33220_001, GSMUA_Achr8G33230_001, GSMUA_Achr8G33260_001, GSMUA_Achr8G33510_001, GSMUA_Achr8G33550_001, GSMUA_Achr8G33570_001, GSMUA_Achr8G33590_001, GSMUA_Achr8G33600_001, GSMUA_Achr8G33610_001, GSMUA_Achr8G33700_001, GSMUA_Achr8G33750_001, GSMUA_Achr8G33760_001, GSMUA_Achr8G33780_001,
GSMUA_Achr8G33880_001, GSMUA_Achr8G33990_001, GSMUA_Achr8G34170_001, GSMUA_Achr8G34220_001, GSMUA_Achr8G34230_001, GSMUA_Achr8G34350_001, GSMUA_Achr8G34460_001, GSMUA_Achr8G34530_001, GSMUA_Achr9G00210_001, GSMUA_Achr9G00370_001, GSMUA_Achr9G00390_001, GSMUA_Achr9G00410_001, GSMUA_Achr9G00430_001, GSMUA_Achr9G00490_001, GSMUA_Achr9G00580_001, GSMUA_Achr9G00590_001, GSMUA_Achr9G00750_001, GSMUA_Achr9G00760_001, GSMUA_Achr9G00820_001, GSMUA_Achr9G00860_001, GSMUA_Achr9G00910_001, GSMUA_Achr9G01020_001, GSMUA_Achr9G01050_001, GSMUA_Achr9G01060_001, GSMUA_Achr9G01230_001,
GSMUA_Achr9G01260_001, GSMUA_Achr9G01400_001, GSMUA_Achr9G01460_001, GSMUA_Achr9G01500_001, GSMUA_Achr9G01530_001, GSMUA_Achr9G01560_001, GSMUA_Achr9G01670_001, GSMUA_Achr9G01770_001, GSMUA_Achr9G01800_001, GSMUA_Achr9G01870_001, GSMUA_Achr9G01930_001, GSMUA_Achr9G02000_001, GSMUA_Achr9G02010_001, GSMUA_Achr9G02070_001, GSMUA_Achr9G02140_001, GSMUA_Achr9G02150_001, GSMUA_Achr9G02220_001, GSMUA_Achr9G02320_001, GSMUA_Achr9G02550_001, GSMUA_Achr9G02580_001, GSMUA_Achr9G02610_001, GSMUA_Achr9G02810_001, GSMUA_Achr9G02850_001, GSMUA_Achr9G03090_001, GSMUA_Achr9G03180_001,
GSMUA_Achr9G03300_001, GSMUA_Achr9G03410_001, GSMUA_Achr9G03670_001, GSMUA_Achr9G03680_001, GSMUA_Achr9G03710_001, GSMUA_Achr9G03780_001, GSMUA_Achr9G03820_001, GSMUA_Achr9G03830_001, GSMUA_Achr9G03920_001, GSMUA_Achr9G03940_001, GSMUA_Achr9G04030_001, GSMUA_Achr9G04060_001, GSMUA_Achr9G04320_001, GSMUA_Achr9G04370_001, GSMUA_Achr9G04380_001, GSMUA_Achr9G04390_001, GSMUA_Achr9G04400_001, GSMUA_Achr9G04410_001, GSMUA_Achr9G04442_001, GSMUA_Achr9G04720_001, GSMUA_Achr9G04730_001, GSMUA_Achr9G04780_001, GSMUA_Achr9G04830_001, GSMUA_Achr9G04950_001, GSMUA_Achr9G05020_001,
GSMUA_Achr9G05060_001, GSMUA_Achr9G05090_001, GSMUA_Achr9G05110_001, GSMUA_Achr9G05220_001, GSMUA_Achr9G05360_001, GSMUA_Achr9G05370_001, GSMUA_Achr9G05440_001, GSMUA_Achr9G05470_001, GSMUA_Achr9G05580_001, GSMUA_Achr9G05590_001, GSMUA_Achr9G05670_001, GSMUA_Achr9G05680_001, GSMUA_Achr9G05700_001, GSMUA_Achr9G05820_001, GSMUA_Achr9G06050_001, GSMUA_Achr9G06110_001, GSMUA_Achr9G06160_001, GSMUA_Achr9G06170_001, GSMUA_Achr9G06270_001, GSMUA_Achr9G06300_001, GSMUA_Achr9G06380_001, GSMUA_Achr9G06400_001, GSMUA_Achr9G06520_001, GSMUA_Achr9G06540_001, GSMUA_Achr9G06730_001,
GSMUA_Achr9G06760_001, GSMUA_Achr9G06770_001, GSMUA_Achr9G06810_001, GSMUA_Achr9G06870_001, GSMUA_Achr9G06950_001, GSMUA_Achr9G06980_001, GSMUA_Achr9G07120_001, GSMUA_Achr9G07170_001, GSMUA_Achr9G07210_001, GSMUA_Achr9G07310_001, GSMUA_Achr9G07610_001, GSMUA_Achr9G07620_001, GSMUA_Achr9G07630_001, GSMUA_Achr9G08100_001, GSMUA_Achr9G08260_001, GSMUA_Achr9G08430_001, GSMUA_Achr9G08470_001, GSMUA_Achr9G08540_001, GSMUA_Achr9G08590_001, GSMUA_Achr9G08790_001, GSMUA_Achr9G08940_001, GSMUA_Achr9G08950_001, GSMUA_Achr9G09070_001, GSMUA_Achr9G09150_001, GSMUA_Achr9G09170_001,
GSMUA_Achr9G09240_001, GSMUA_Achr9G09260_001, GSMUA_Achr9G09330_001, GSMUA_Achr9G09590_001, GSMUA_Achr9G09610_001, GSMUA_Achr9G09620_001, GSMUA_Achr9G09700_001, GSMUA_Achr9G09710_001, GSMUA_Achr9G09730_001, GSMUA_Achr9G09930_001, GSMUA_Achr9G10010_001, GSMUA_Achr9G10032_001, GSMUA_Achr9G10040_001, GSMUA_Achr9G10330_001, GSMUA_Achr9G10430_001, GSMUA_Achr9G10440_001, GSMUA_Achr9G10620_001, GSMUA_Achr9G10630_001, GSMUA_Achr9G10710_001, GSMUA_Achr9G10860_001, GSMUA_Achr9G10880_001, GSMUA_Achr9G10900_001, GSMUA_Achr9G11020_001, GSMUA_Achr9G11120_001, GSMUA_Achr9G11250_001,
GSMUA_Achr9G11310_001, GSMUA_Achr9G11330_001, GSMUA_Achr9G11370_001, GSMUA_Achr9G11510_001, GSMUA_Achr9G11570_001, GSMUA_Achr9G11610_001, GSMUA_Achr9G11730_001, GSMUA_Achr9G11890_001, GSMUA_Achr9G12090_001, GSMUA_Achr9G12190_001, GSMUA_Achr9G12240_001, GSMUA_Achr9G12330_001, GSMUA_Achr9G12370_001, GSMUA_Achr9G12400_001, GSMUA_Achr9G12510_001, GSMUA_Achr9G12540_001, GSMUA_Achr9G12550_001, GSMUA_Achr9G12670_001, GSMUA_Achr9G12700_001, GSMUA_Achr9G13030_001, GSMUA_Achr9G13040_001, GSMUA_Achr9G13120_001, GSMUA_Achr9G13150_001, GSMUA_Achr9G13170_001, GSMUA_Achr9G13200_001,
GSMUA_Achr9G13230_001, GSMUA_Achr9G13290_001, GSMUA_Achr9G13302_001, GSMUA_Achr9G13303_001, GSMUA_Achr9G13360_001, GSMUA_Achr9G13370_001, GSMUA_Achr9G13560_001, GSMUA_Achr9G13580_001, GSMUA_Achr9G13590_001, GSMUA_Achr9G13600_001, GSMUA_Achr9G13632_001, GSMUA_Achr9G13840_001, GSMUA_Achr9G13880_001, GSMUA_Achr9G13980_001, GSMUA_Achr9G14040_001, GSMUA_Achr9G14070_001, GSMUA_Achr9G14100_001, GSMUA_Achr9G14350_001, GSMUA_Achr9G14360_001, GSMUA_Achr9G14390_001, GSMUA_Achr9G14410_001, GSMUA_Achr9G14580_001, GSMUA_Achr9G14590_001, GSMUA_Achr9G14860_001, GSMUA_Achr9G14960_001,
GSMUA_Achr9G15000_001, GSMUA_Achr9G15100_001, GSMUA_Achr9G15120_001, GSMUA_Achr9G15130_001, GSMUA_Achr9G15210_001, GSMUA_Achr9G15330_001, GSMUA_Achr9G15370_001, GSMUA_Achr9G15440_001, GSMUA_Achr9G15450_001, GSMUA_Achr9G15480_001, GSMUA_Achr9G15560_001, GSMUA_Achr9G15600_001, GSMUA_Achr9G15740_001, GSMUA_Achr9G15800_001, GSMUA_Achr9G15840_001, GSMUA_Achr9G16000_001, GSMUA_Achr9G16010_001, GSMUA_Achr9G16180_001, GSMUA_Achr9G16230_001, GSMUA_Achr9G16370_001, GSMUA_Achr9G16380_001, GSMUA_Achr9G16430_001, GSMUA_Achr9G16500_001, GSMUA_Achr9G16590_001, GSMUA_Achr9G16650_001,
GSMUA_Achr9G16670_001, GSMUA_Achr9G16680_001, GSMUA_Achr9G16690_001, GSMUA_Achr9G16770_001, GSMUA_Achr9G16820_001, GSMUA_Achr9G16860_001, GSMUA_Achr9G16910_001, GSMUA_Achr9G17000_001, GSMUA_Achr9G17100_001, GSMUA_Achr9G17270_001, GSMUA_Achr9G17330_001, GSMUA_Achr9G17400_001, GSMUA_Achr9G17440_001, GSMUA_Achr9G17570_001, GSMUA_Achr9G17600_001, GSMUA_Achr9G17630_001, GSMUA_Achr9G17660_001, GSMUA_Achr9G17700_001, GSMUA_Achr9G17710_001, GSMUA_Achr9G17730_001, GSMUA_Achr9G17810_001, GSMUA_Achr9G17820_001, GSMUA_Achr9G17930_001, GSMUA_Achr9G18070_001, GSMUA_Achr9G18110_001,
GSMUA_Achr9G18520_001, GSMUA_Achr9G18580_001, GSMUA_Achr9G18590_001, GSMUA_Achr9G18680_001, GSMUA_Achr9G18770_001, GSMUA_Achr9G18800_001, GSMUA_Achr9G19050_001, GSMUA_Achr9G19120_001, GSMUA_Achr9G19130_001, GSMUA_Achr9G19190_001, GSMUA_Achr9G19300_001, GSMUA_Achr9G19390_001, GSMUA_Achr9G19420_001, GSMUA_Achr9G19560_001, GSMUA_Achr9G19600_001, GSMUA_Achr9G19630_001, GSMUA_Achr9G19665_001, GSMUA_Achr9G19750_001, GSMUA_Achr9G19770_001, GSMUA_Achr9G19780_001, GSMUA_Achr9G19860_001, GSMUA_Achr9G19870_001, GSMUA_Achr9G19950_001, GSMUA_Achr9G19990_001, GSMUA_Achr9G20110_001,
GSMUA_Achr9G20360_001, GSMUA_Achr9G20400_001, GSMUA_Achr9G20410_001, GSMUA_Achr9G20440_001, GSMUA_Achr9G20510_001, GSMUA_Achr9G20560_001, GSMUA_Achr9G20590_001, GSMUA_Achr9G20640_001, GSMUA_Achr9G20650_001, GSMUA_Achr9G20670_001, GSMUA_Achr9G20720_001, GSMUA_Achr9G20740_001, GSMUA_Achr9G20750_001, GSMUA_Achr9G20810_001, GSMUA_Achr9G20850_001, GSMUA_Achr9G20880_001, GSMUA_Achr9G20900_001, GSMUA_Achr9G20960_001, GSMUA_Achr9G20990_001, GSMUA_Achr9G21160_001, GSMUA_Achr9G21170_001, GSMUA_Achr9G21290_001, GSMUA_Achr9G21310_001, GSMUA_Achr9G21530_001, GSMUA_Achr9G21590_001,
GSMUA_Achr9G21630_001, GSMUA_Achr9G21660_001, GSMUA_Achr9G21662_001, GSMUA_Achr9G21710_001, GSMUA_Achr9G21730_001, GSMUA_Achr9G21870_001, GSMUA_Achr9G22220_001, GSMUA_Achr9G22240_001, GSMUA_Achr9G22520_001, GSMUA_Achr9G22610_001, GSMUA_Achr9G22690_001, GSMUA_Achr9G22710_001, GSMUA_Achr9G22720_001, GSMUA_Achr9G22730_001, GSMUA_Achr9G22750_001, GSMUA_Achr9G22770_001, GSMUA_Achr9G22790_001, GSMUA_Achr9G22810_001, GSMUA_Achr9G22820_001, GSMUA_Achr9G22900_001, GSMUA_Achr9G22940_001, GSMUA_Achr9G23020_001, GSMUA_Achr9G23170_001, GSMUA_Achr9G23180_001, GSMUA_Achr9G23340_001,
GSMUA_Achr9G23350_001, GSMUA_Achr9G23400_001, GSMUA_Achr9G23520_001, GSMUA_Achr9G23580_001, GSMUA_Achr9G23720_001, GSMUA_Achr9G23740_001, GSMUA_Achr9G23770_001, GSMUA_Achr9G23810_001, GSMUA_Achr9G23890_001, GSMUA_Achr9G24000_001, GSMUA_Achr9G24080_001, GSMUA_Achr9G24210_001, GSMUA_Achr9G24240_001, GSMUA_Achr9G24250_001, GSMUA_Achr9G24270_001, GSMUA_Achr9G24280_001, GSMUA_Achr9G24310_001, GSMUA_Achr9G24340_001, GSMUA_Achr9G24420_001, GSMUA_Achr9G24510_001, GSMUA_Achr9G24530_001, GSMUA_Achr9G24600_001, GSMUA_Achr9G24610_001, GSMUA_Achr9G24970_001, GSMUA_Achr9G25090_001,
GSMUA_Achr9G25220_001, GSMUA_Achr9G25310_001, GSMUA_Achr9G25420_001, GSMUA_Achr9G25430_001, GSMUA_Achr9G25450_001, GSMUA_Achr9G25480_001, GSMUA_Achr9G25560_001, GSMUA_Achr9G25570_001, GSMUA_Achr9G25910_001, GSMUA_Achr9G25940_001, GSMUA_Achr9G25950_001, GSMUA_Achr9G25970_001, GSMUA_Achr9G26000_001, GSMUA_Achr9G26080_001, GSMUA_Achr9G26090_001, GSMUA_Achr9G26200_001, GSMUA_Achr9G26240_001, GSMUA_Achr9G26260_001, GSMUA_Achr9G26320_001, GSMUA_Achr9G26360_001, GSMUA_Achr9G26393_001, GSMUA_Achr9G26540_001, GSMUA_Achr9G26570_001, GSMUA_Achr9G26580_001, GSMUA_Achr9G26590_001,
GSMUA_Achr9G26690_001, GSMUA_Achr9G26850_001, GSMUA_Achr9G26890_001, GSMUA_Achr9G26930_001, GSMUA_Achr9G26940_001, GSMUA_Achr9G26960_001, GSMUA_Achr9G26970_001, GSMUA_Achr9G27070_001, GSMUA_Achr9G27130_001, GSMUA_Achr9G27210_001, GSMUA_Achr9G27280_001, GSMUA_Achr9G27300_001, GSMUA_Achr9G27302_001, GSMUA_Achr9G27560_001, GSMUA_Achr9G27630_001, GSMUA_Achr9G27720_001, GSMUA_Achr9G27960_001, GSMUA_Achr9G27980_001, GSMUA_Achr9G28070_001, GSMUA_Achr9G28080_001, GSMUA_Achr9G28140_001, GSMUA_Achr9G28150_001, GSMUA_Achr9G28270_001, GSMUA_Achr9G28300_001, GSMUA_Achr9G28340_001,
GSMUA_Achr9G28380_001, GSMUA_Achr9G28400_001, GSMUA_Achr9G28530_001, GSMUA_Achr9G28550_001, GSMUA_Achr9G28580_001, GSMUA_Achr9G28590_001, GSMUA_Achr9G28700_001, GSMUA_Achr9G28720_001, GSMUA_Achr9G28780_001, GSMUA_Achr9G28850_001, GSMUA_Achr9G28980_001, GSMUA_Achr9G29020_001, GSMUA_Achr9G29080_001, GSMUA_Achr9G29110_001, GSMUA_Achr9G29190_001, GSMUA_Achr9G29270_001, GSMUA_Achr9G29290_001, GSMUA_Achr9G29350_001, GSMUA_Achr9G29480_001, GSMUA_Achr9G29700_001, GSMUA_Achr9G30010_001, GSMUA_Achr9G30020_001, GSMUA_Achr9G30040_001, GSMUA_Achr9G30080_001, GSMUA_Achr9G30120_001,
GSMUA_Achr9G30210_001, GSMUA_Achr9G30270_001, GSMUA_Achr9G30280_001, GSMUA_Achr9G30340_001, GSMUA_Achr9G30370_001, GSMUA_Achr9G30440_001, GSMUA_Achr9G30460_001, GSMUA_Achr9G30490_001, GSMUA_Achr9G30530_001, GSMUA_Achr9G30540_001, GSMUA_Achr9G30560_001, GSMUA_Achr9G30580_001, GSMUA_Achr9G30660_001, GSMUA_Achr9G30770_001, GSMUA_Achr9G30800_001, GSMUA_Achr9G30900_001, GSMUA_Achr9G30940_001, GSMUA_Achr9G30980_001, GSMUA_Achr9G31010_001, GSMUA_AchrUn_randomG00110_001, GSMUA_AchrUn_randomG00120_001, GSMUA_AchrUn_randomG00220_001, GSMUA_AchrUn_randomG00330_001, GSMUA_AchrUn_randomG00380_001, GSMUA_AchrUn_randomG00440_001,
GSMUA_AchrUn_randomG00700_001, GSMUA_AchrUn_randomG00800_001, GSMUA_AchrUn_randomG00850_001, GSMUA_AchrUn_randomG00990_001, GSMUA_AchrUn_randomG01010_001, GSMUA_AchrUn_randomG01050_001, GSMUA_AchrUn_randomG01190_001, GSMUA_AchrUn_randomG01310_001, GSMUA_AchrUn_randomG01640_001, GSMUA_AchrUn_randomG01800_001, GSMUA_AchrUn_randomG02050_001, GSMUA_AchrUn_randomG02410_001, GSMUA_AchrUn_randomG02460_001, GSMUA_AchrUn_randomG02570_001, GSMUA_AchrUn_randomG02680_001, GSMUA_AchrUn_randomG02700_001, GSMUA_AchrUn_randomG03010_001, GSMUA_AchrUn_randomG03020_001, GSMUA_AchrUn_randomG03030_001, GSMUA_AchrUn_randomG03440_001, GSMUA_AchrUn_randomG03500_001, GSMUA_AchrUn_randomG03730_001, GSMUA_AchrUn_randomG03770_001, GSMUA_AchrUn_randomG03810_001, GSMUA_AchrUn_randomG03910_001,
GSMUA_AchrUn_randomG04130_001, GSMUA_AchrUn_randomG04260_001, GSMUA_AchrUn_randomG04290_001, GSMUA_AchrUn_randomG04340_001, GSMUA_AchrUn_randomG04500_001, GSMUA_AchrUn_randomG04600_001, GSMUA_AchrUn_randomG04620_001, GSMUA_AchrUn_randomG04650_001, GSMUA_AchrUn_randomG04840_001, GSMUA_AchrUn_randomG04890_001, GSMUA_AchrUn_randomG04930_001, GSMUA_AchrUn_randomG05060_001, GSMUA_AchrUn_randomG05070_001, GSMUA_AchrUn_randomG05090_001, GSMUA_AchrUn_randomG05260_001, GSMUA_AchrUn_randomG05330_001, GSMUA_AchrUn_randomG05360_001, GSMUA_AchrUn_randomG05390_001, GSMUA_AchrUn_randomG05400_001, GSMUA_AchrUn_randomG05510_001, GSMUA_AchrUn_randomG05530_001, GSMUA_AchrUn_randomG05920_001, GSMUA_AchrUn_randomG05950_001, GSMUA_AchrUn_randomG06080_001, GSMUA_AchrUn_randomG06280_001,
GSMUA_AchrUn_randomG06300_001, GSMUA_AchrUn_randomG06490_001, GSMUA_AchrUn_randomG06770_001, GSMUA_AchrUn_randomG06840_001, GSMUA_AchrUn_randomG06880_001, GSMUA_AchrUn_randomG06910_001, GSMUA_AchrUn_randomG07040_001, GSMUA_AchrUn_randomG07110_001, GSMUA_AchrUn_randomG07260_001, GSMUA_AchrUn_randomG07390_001, GSMUA_AchrUn_randomG07470_001, GSMUA_AchrUn_randomG07560_001, GSMUA_AchrUn_randomG07610_001, GSMUA_AchrUn_randomG07690_001, GSMUA_AchrUn_randomG07720_001, GSMUA_AchrUn_randomG07750_001, GSMUA_AchrUn_randomG08070_001, GSMUA_AchrUn_randomG08240_001, GSMUA_AchrUn_randomG08270_001, GSMUA_AchrUn_randomG08350_001, GSMUA_AchrUn_randomG08530_001, GSMUA_AchrUn_randomG08550_001, GSMUA_AchrUn_randomG08680_001, GSMUA_AchrUn_randomG08690_001, GSMUA_AchrUn_randomG08720_001,
GSMUA_AchrUn_randomG08730_001, GSMUA_AchrUn_randomG08750_001, GSMUA_AchrUn_randomG08820_001, GSMUA_AchrUn_randomG08950_001, GSMUA_AchrUn_randomG09120_001, GSMUA_AchrUn_randomG09190_001, GSMUA_AchrUn_randomG09200_001, GSMUA_AchrUn_randomG09420_001, GSMUA_AchrUn_randomG09510_001, GSMUA_AchrUn_randomG09650_001, GSMUA_AchrUn_randomG09670_001, GSMUA_AchrUn_randomG09690_001, GSMUA_AchrUn_randomG09820_001, GSMUA_AchrUn_randomG09950_001, GSMUA_AchrUn_randomG09980_001, GSMUA_AchrUn_randomG10210_001, GSMUA_AchrUn_randomG10230_001, GSMUA_AchrUn_randomG10250_001, GSMUA_AchrUn_randomG10380_001, GSMUA_AchrUn_randomG10440_001, GSMUA_AchrUn_randomG10540_001, GSMUA_AchrUn_randomG10670_001, GSMUA_AchrUn_randomG10700_001, GSMUA_AchrUn_randomG10780_001, GSMUA_AchrUn_randomG10850_001,
GSMUA_AchrUn_randomG10900_001, GSMUA_AchrUn_randomG11050_001, GSMUA_AchrUn_randomG11110_001, GSMUA_AchrUn_randomG11160_001, GSMUA_AchrUn_randomG11200_001, GSMUA_AchrUn_randomG11230_001, GSMUA_AchrUn_randomG11240_001, GSMUA_AchrUn_randomG11250_001, GSMUA_AchrUn_randomG11260_001, GSMUA_AchrUn_randomG11330_001, GSMUA_AchrUn_randomG11340_001, GSMUA_AchrUn_randomG11410_001, GSMUA_AchrUn_randomG11620_001, GSMUA_AchrUn_randomG11700_001, GSMUA_AchrUn_randomG11710_001, GSMUA_AchrUn_randomG11720_001, GSMUA_AchrUn_randomG11740_001, GSMUA_AchrUn_randomG11820_001, GSMUA_AchrUn_randomG12030_001, GSMUA_AchrUn_randomG12040_001, GSMUA_AchrUn_randomG12120_001, GSMUA_AchrUn_randomG12190_001, GSMUA_AchrUn_randomG12250_001, GSMUA_AchrUn_randomG12260_001, GSMUA_AchrUn_randomG12310_001,
GSMUA_AchrUn_randomG12390_001, GSMUA_AchrUn_randomG12400_001, GSMUA_AchrUn_randomG12490_001, GSMUA_AchrUn_randomG12540_001, GSMUA_AchrUn_randomG12570_001, GSMUA_AchrUn_randomG12800_001, GSMUA_AchrUn_randomG13090_001, GSMUA_AchrUn_randomG13230_001, GSMUA_AchrUn_randomG13240_001, GSMUA_AchrUn_randomG13390_001, GSMUA_AchrUn_randomG13420_001, GSMUA_AchrUn_randomG13470_001, GSMUA_AchrUn_randomG13560_001, GSMUA_AchrUn_randomG13690_001, GSMUA_AchrUn_randomG14060_001, GSMUA_AchrUn_randomG14120_001, GSMUA_AchrUn_randomG14470_001, GSMUA_AchrUn_randomG14480_001, GSMUA_AchrUn_randomG14640_001, GSMUA_AchrUn_randomG14850_001, GSMUA_AchrUn_randomG14910_001, GSMUA_AchrUn_randomG14950_001, GSMUA_AchrUn_randomG14960_001, GSMUA_AchrUn_randomG15390_001, GSMUA_AchrUn_randomG15540_001,
GSMUA_AchrUn_randomG15610_001, GSMUA_AchrUn_randomG15680_001, GSMUA_AchrUn_randomG15890_001, GSMUA_AchrUn_randomG15900_001, GSMUA_AchrUn_randomG15910_001, GSMUA_AchrUn_randomG16220_001, GSMUA_AchrUn_randomG16250_001, GSMUA_AchrUn_randomG16720_001, GSMUA_AchrUn_randomG16730_001, GSMUA_AchrUn_randomG16800_001, GSMUA_AchrUn_randomG16850_001, GSMUA_AchrUn_randomG16870_001, GSMUA_AchrUn_randomG16990_001, GSMUA_AchrUn_randomG17000_001, GSMUA_AchrUn_randomG17030_001, GSMUA_AchrUn_randomG17100_001, GSMUA_AchrUn_randomG17130_001, GSMUA_AchrUn_randomG17140_001, GSMUA_AchrUn_randomG17240_001, GSMUA_AchrUn_randomG17340_001, GSMUA_AchrUn_randomG17390_001, GSMUA_AchrUn_randomG17420_001, GSMUA_AchrUn_randomG17430_001, GSMUA_AchrUn_randomG17440_001, GSMUA_AchrUn_randomG17460_001,
GSMUA_AchrUn_randomG17600_001, GSMUA_AchrUn_randomG17710_001, GSMUA_AchrUn_randomG17740_001, GSMUA_AchrUn_randomG17750_001, GSMUA_AchrUn_randomG17880_001, GSMUA_AchrUn_randomG17920_001, GSMUA_AchrUn_randomG17930_001, GSMUA_AchrUn_randomG18480_001, GSMUA_AchrUn_randomG18590_001, GSMUA_AchrUn_randomG18610_001, GSMUA_AchrUn_randomG18660_001, GSMUA_AchrUn_randomG18690_001, GSMUA_AchrUn_randomG18750_001, GSMUA_AchrUn_randomG18860_001, GSMUA_AchrUn_randomG18870_001, GSMUA_AchrUn_randomG19250_001, GSMUA_AchrUn_randomG19260_001, GSMUA_AchrUn_randomG19370_001, GSMUA_AchrUn_randomG19390_001, GSMUA_AchrUn_randomG19580_001, GSMUA_AchrUn_randomG19630_001, GSMUA_AchrUn_randomG19730_001, GSMUA_AchrUn_randomG19740_001, GSMUA_AchrUn_randomG19860_001, GSMUA_AchrUn_randomG19890_001,
GSMUA_AchrUn_randomG19900_001, GSMUA_AchrUn_randomG20050_001, GSMUA_AchrUn_randomG20090_001, GSMUA_AchrUn_randomG20190_001, GSMUA_AchrUn_randomG20290_001, GSMUA_AchrUn_randomG20600_001, GSMUA_AchrUn_randomG20620_001, GSMUA_AchrUn_randomG20640_001, GSMUA_AchrUn_randomG20672_001, GSMUA_AchrUn_randomG20680_001, GSMUA_AchrUn_randomG20910_001, GSMUA_AchrUn_randomG20980_001, GSMUA_AchrUn_randomG21160_001, GSMUA_AchrUn_randomG21310_001, GSMUA_AchrUn_randomG21580_001, GSMUA_AchrUn_randomG22120_001, GSMUA_AchrUn_randomG22340_001, GSMUA_AchrUn_randomG22470_001, GSMUA_AchrUn_randomG22490_001, GSMUA_AchrUn_randomG22600_001, GSMUA_AchrUn_randomG22640_001, GSMUA_AchrUn_randomG22730_001, GSMUA_AchrUn_randomG22740_001, GSMUA_AchrUn_randomG22800_001, GSMUA_AchrUn_randomG22820_001,
GSMUA_AchrUn_randomG22890_001, GSMUA_AchrUn_randomG22940_001, GSMUA_AchrUn_randomG23360_001, GSMUA_AchrUn_randomG23590_001, GSMUA_AchrUn_randomG23750_001, GSMUA_AchrUn_randomG24000_001, GSMUA_AchrUn_randomG24010_001, GSMUA_AchrUn_randomG24650_001, GSMUA_AchrUn_randomG24710_001, GSMUA_AchrUn_randomG25050_001, GSMUA_AchrUn_randomG25120_001, GSMUA_AchrUn_randomG25140_001, GSMUA_AchrUn_randomG25200_001, GSMUA_AchrUn_randomG25220_001, GSMUA_AchrUn_randomG25530_001, GSMUA_AchrUn_randomG25590_001, GSMUA_AchrUn_randomG25860_001, GSMUA_AchrUn_randomG25880_001, GSMUA_AchrUn_randomG26030_001, GSMUA_AchrUn_randomG26290_001, GSMUA_AchrUn_randomG26360_001, GSMUA_AchrUn_randomG26450_001, GSMUA_AchrUn_randomG26880_001, GSMUA_AchrUn_randomG27080_001, GSMUA_AchrUn_randomG27090_001,
GSMUA_AchrUn_randomG27100_001, GSMUA_AchrUn_randomG27110_001, GSMUA_AchrUn_randomG27460_001, GSMUA_AchrUn_randomG27530_001, GSMUA_AchrUn_randomG27590_001, GSMUA_AchrUn_randomG27640_001, GSMUA_AchrUn_randomG27660_001, GSMUA_AchrUn_randomG28050_001, GSMUA_AchrUn_randomG28480_001, GSMUA_AchrUn_randomG28490_001, GSMUA_AchrUn_randomG28560_001, GSMUA_AchrUn_randomG28670_001, GSMUA_AchrUn_randomG28710_001, GSMUA_AchrUn_randomG28810_001, GSMUA_AchrUn_randomG29080_001
